Organism: Oropetium thomaeum
Source: MapMan bin assignment (PLAZA 5.0)

Genes assigned to this bin (1):
- Ot_Chr1_g14388

MapMan bin: Cell wall organisation > pectin > rhamnogalacturonan II > biosynthesis > 2-keto-3-deoxymanno-octulosonic acid (KDO) biosynthesis > D-arabinose-5-phosphate isomerase
Identifier: 21.3.3.1.2.1
Parent bin: Cell wall organisation > pectin > rhamnogalacturonan II > biosynthesis > 2-keto-3-deoxymanno-octulosonic acid (KDO) biosynthesis
